Oxidative phosphorylation - Marinobacter sp. JH2
KEGG pathway marj00190
Organism: Marinobacter sp. JH2 (Prokaryotes > Bacteria > other Gammaproteobacteria > Marinobacter)
Projected from a reference pathway through KEGG orthologs, so not all of it need apply to this organism.
Class: Metabolism > Energy metabolism

Reactions
- Succinate + Quinone => Fumarate + Hydroquinone. Quinone + Succinate <=> Hydroquinone + Fumarate (R02164, EC 1.3.5.1). Catalysed by succinate dehydrogenase flavoprotein subunit: sdhA (MARI_09050); succinate dehydrogenase iron-sulfur subunit: sdhB (MARI_09060); succinate dehydrogenase cytochrome b subunit: sdhC (MARI_09030); succinate dehydrogenase membrane anchor subunit: sdhD (MARI_09040).

Other genes on the map
- ndh (MARI_26830): NADH dehydrogenase [K03885; EC 1.6.5.9]
- petA (MARI_21610): ubiquinol-cytochrome c reductase iron-sulfur subunit [K00411; EC 7.1.1.8]
- petB (MARI_21600): cytochrome b [K00412]
- petC (MARI_21590): ammonia monooxygenase gamma subunit [K00413]
- ctaB (MARI_27290): protoheme IX farnesyltransferase [K02257; EC 2.5.1.141]
- ctaE (MARI_27340): cytochrome c oxidase subunit 3 [K02276; EC 7.1.1.9]
- ctaD (MARI_27360): cytochrome c oxidase subunit 1 [K02274; EC 7.1.1.9]
- MARI_27370: hypothetical protein [K02275; EC 7.1.1.9]
- ctaG (MARI_27350): cytochrome c oxidase assembly protein CtaG [K02258]
- ctaA (MARI_27300): heme A synthase [K02259; EC 1.17.99.9]
- ccoN1 (MARI_14730): Cbb3-type cytochrome c oxidase subunit CcoN1 [K00404; EC 7.1.1.9]
- MARI_14740: hypothetical protein [K00405]
- MARI_14750: hypothetical protein [K00407]
- ccoP2 (MARI_14760): Cbb3-type cytochrome c oxidase subunit CcoP2 [K00406]
- MARI_11250: hypothetical protein [K00425; EC 7.1.1.7]
- cydB (MARI_11260): cytochrome bd-I ubiquinol oxidase subunit 2 [K00426; EC 7.1.1.7]
- atpA_1 (MARI_26130): H+-transporting two-sector ATPase subunit alpha [K02111; EC 7.1.2.2, 7.2.2.1]
- atpA_2 (MARI_28030): H+-transporting two-sector ATPase subunit alpha [K02111; EC 7.1.2.2, 7.2.2.1]
- atpD_1 (MARI_26060): H+-transporting two-sector ATPase subunit beta [K02112; EC 7.1.2.2, 7.2.2.1]
- atpD_2 (MARI_28050): H+-transporting two-sector ATPase subunit beta [K02112; EC 7.1.2.2, 7.2.2.1]
- atpG_1 (MARI_26140): ATP synthase gamma chain [K02115]
- atpG_2 (MARI_28040): ATP synthase gamma chain [K02115]
- atpH (MARI_28020): ATP synthase subunit delta [K02113]
- MARI_26070: hypothetical protein [K02114]
- atpC (MARI_28060): ATP synthase epsilon chain [K02114]
- atpB_1 (MARI_26100): ATP synthase subunit a [K02108]
- atpB_2 (MARI_27990): ATP synthase subunit a [K02108]
- atpF_1 (MARI_26120): ATP synthase subunit b [K02109]
- atpF_2 (MARI_28010): ATP synthase subunit b [K02109]
- MARI_26110: hypothetical protein [K02110]
- MARI_28000: hypothetical protein [K02110]
- ppa (MARI_32100): inorganic pyrophosphatase [K01507; EC 3.6.1.1]
- ppk (MARI_30710): polyphosphate kinase [K00937; EC 2.7.4.1]

Compounds on the reference map, across all species
H2O; ATP; NAD+; NADH; Oxygen; ADP; Orthophosphate; Diphosphate; Succinate; H+; Fumarate; Triphosphate

Modules complete in this genome
- Cytochrome c oxidase, cbb3-type (M00156)
- Succinate dehydrogenase, prokaryotes (M00149)
- Cytochrome bc1 complex respiratory unit (M00151)
- Cytochrome c oxidase, prokaryotes (M00155)
- F-type ATPase, prokaryotes and chloroplasts (M00157)
